# Protein homeostasis > ubiquitin-proteasome system > membrane-associated protein degradation > lipid droplet-associated protein degradation (LDAD) > substrate-to-CDC48 bridging factor (PUX10)

Organism: Oryza sativa ssp. indica
Source: MapMan bin assignment (PLAZA 5.0)

Genes assigned to this bin (1):
- OsR498G1019056600.01

Identifier: 19.2.4.4.1
Parent bin: Protein homeostasis > ubiquitin-proteasome system > membrane-associated protein degradation > lipid droplet-associated protein degradation (LDAD)
